A KEGG organism pathway
Organism: Paenibacillus naphthalenovorans (Prokaryotes > Bacteria > Bacilli > Paenibacillus)
The steps and any description are KEGG's general ones. This genome's genes are matched to them by orthology.

[Reactions]
  Anthraniloyl-CoA => 2-Methylquinolin-4-ol. Anthraniloyl-CoA + 2 Malonyl-CoA <=> 2-Methylquinolin-4-ol + 3 CO2 + 3 CoA (R12049, EC 2.3.1.-). Catalysed by acyl carrier protein: IJ22_12170.
  O-Phospho-L-serine => N-[(2S)-2-Amino-2-carboxyethyl]-L-glutamate. O-Phospho-L-serine + L-Glutamate <=> N-[(2S)-2-Amino-2-carboxyethyl]-L-glutamate + Orthophosphate (R11705, EC 2.5.1.140). Catalysed by N-(2-amino-2-carboxyethyl)-L-glutamate synthase: IJ22_40220.

The pathway described above: Biosynthesis of various antibiotics - Paenibacillus naphthalenovorans
KEGG pathway pnp00998
Class: Metabolism > Biosynthesis of other secondary metabolites
